Pantothenate/CoA biosynthesis in Methanohalobium evestigatum Z-7303

Genome GCF_000196655.1 (Euryarchaeota); 5 of 13 orthologous groups present.

- GadA, Aspartate 1-decarboxylase (COG0076; EC 4.1.1.11): METEV_RS11325 (WP_013195645.1, 377 aa)
- aPPS, Archaeal pantothenate synthetase (pantoate--beta-alanine ligase, ADP-forming) (COG1701; EC 6.3.2.44): METEV_RS03975 (WP_013194272.1, 256 aa)
- PoK, Archaeal pantoate kinase (COG1829; EC 2.7.1.169): METEV_RS03980 (WP_013194273.1, 291 aa)
- CoaBC, Phosphopantothenoylcysteine synthetase (COG0452; EC 4.1.1.36;EC 6.3.2.5): METEV_RS03985 (WP_013194274.1, 411 aa)
- CAB4, Phosphopantetheine adenylyltransferase (COG1019; EC 2.7.7.3): METEV_RS10915 (WP_013195572.1, 153 aa)
Not found in this genome: PanB (COG0413), PanE (COG1893), PanD (COG0853), PanC (COG0414), CoaA (COG1072), PanK (COG5146), CoaD (COG0669), CoaE (COG0237)
